Peroxisome - Erythrobacter aureus
KEGG pathway err04146
Organism: Erythrobacter aureus (Prokaryotes > Bacteria > Alphaproteobacteria > Erythrobacter)
Projected from a reference pathway through KEGG orthologs, so not all of it need apply to this organism.
Only part of this genome's gene assignments is listed here.
Class: Cellular Processes > Transport and catabolism

Genes
* DVR09_11420: NADP-dependent isocitrate dehydrogenase [K00031; EC 1.1.1.42]
* DVR09_04355: CoA transferase [K01796; EC 5.1.99.4]
* DVR09_13370: CoA transferase [K01796; EC 5.1.99.4]
* DVR09_02525: long-chain fatty acid--CoA ligase [K01897; EC 6.2.1.3]
* DVR09_02900: long-chain fatty acid--CoA ligase [K01897; EC 6.2.1.3]
* DVR09_12365: NAD(+) diphosphatase [K03426; EC 3.6.1.22]
* DVR09_04160: catalase [K03781; EC 1.11.1.6]
* DVR09_14335: superoxide dismutase [K04564; EC 1.15.1.1]
* DVR09_03440: superoxide dismutase family protein [K04565; EC 1.15.1.1]
